A KEGG organism pathway
Organism: Nocardiopsis exhalans (Prokaryotes > Bacteria > Actinomycetota > Nocardiopsis)
The steps and any description are KEGG's general ones. This genome's genes are matched to them by orthology.

Reactions
  Ubiquinone + NADH + H+ => Ubiquinol + NAD+. Ubiquinone + NADH + H+ + 4 H+ <=> Ubiquinol + NAD+ + 4 H+ (R11945, EC 7.1.1.2). Catalysed by NADH-quinone oxidoreductase subunit A: NE857_04695; NADH-quinone oxidoreductase subunit B: NE857_04700; NADH-quinone oxidoreductase subunit C: NE857_04705.

Compounds on the reference map, across all species
H2O; ATP; NAD+; NADH; Oxygen; ADP; Orthophosphate; Diphosphate; Succinate; H+; Fumarate; Triphosphate

Name of this pathway: Oxidative phosphorylation - Nocardiopsis exhalans
KEGG pathway nex00190
Class: Metabolism > Energy metabolism

Modules complete in this genome
  NADH:quinone oxidoreductase, prokaryotes (M00144)
  Cytochrome bc1 complex respiratory unit (M00151)
  Cytochrome c oxidase, prokaryotes (M00155)
  F-type ATPase, prokaryotes and chloroplasts (M00157)
